2-deoxy-D-ribose 1-phosphate degradation in Halarsenatibacter silvermanii

Class: Carbohydrate degradation. Proteins placed by automatic annotation (unreviewed entries).

Sub-pathway: D-glyceraldehyde 3-phosphate and acetaldehyde from 2-deoxy-alpha-D-ribose 1-phosphate
Step 2 of 2: deoxyribose-phosphate aldolase (EC 4.1.2.4). Genes: deoC (SAMN04488692_10495, A0A1G9JUK5)
  2-deoxy-D-ribose 5-phosphate = D-glyceraldehyde 3-phosphate + acetaldehyde [RHEA:12821]
